A KEGG organism pathway
Organism: Alkalimarinus sediminis (Prokaryotes > Bacteria > other Gammaproteobacteria > Alkalimarinus)
Projected from a reference pathway through KEGG orthologs, so not all of it need apply to this organism.

Interactions and regulation (reference wiring, genes placed by orthology):
* C18G peptide activates NNL22_11915 [phoQ].
* NNL22_11915 [phoQ] activates NNL22_11910 [phoP].
* NNL22_15500 [cpxR] induces expression of NNL22_13840 [amiABC], NNL22_11505 [ldtA_B_C_E], NNL22_10685 [degP] and NNL22_12975 [dsbA].
* NNL22_08710 [acrA] group (NNL22_08710 [acrA], NNL22_11935 [acrA], NNL22_14140 [acrA], NNL22_15360 [acrA]) binds NNL22_08705 [acrB] group (NNL22_08705 [acrB], NNL22_11940 [acrB], NNL22_14145 [acrB], NNL22_15365 [acrB]).
* The complex of NNL22_08710 [acrA] group + NNL22_08705 [acrB] group binds NNL22_13590 [tolC].
* lpxA activates KDO2-lipid A.

Genes:
* NNL22_11915: ATP-binding protein [K07637; EC 2.7.13.3]
* NNL22_11910: response regulator transcription factor [K07660]
* NNL22_15500: response regulator transcription factor [K07662]
* NNL22_13840: N-acetylmuramoyl-L-alanine amidase [K01448; EC 3.5.1.28]
* NNL22_11505: L,D-transpeptidase family protein [K19236]
* NNL22_10685: DegQ family serine endoprotease [K04771; EC 3.4.21.107]
* NNL22_12975: thiol:disulfide interchange protein DsbA/DsbL [K03673; EC 1.8.4.15]
* NNL22_08710: efflux RND transporter periplasmic adaptor subunit [K03585]
* NNL22_11935: efflux RND transporter periplasmic adaptor subunit [K03585]
* NNL22_14140: efflux RND transporter periplasmic adaptor subunit [K03585]
* NNL22_15360: efflux RND transporter periplasmic adaptor subunit [K03585]
* NNL22_08705: multidrug efflux RND transporter permease subunit [K18138]
* NNL22_11940: efflux RND transporter permease subunit [K18138]
* NNL22_14145: efflux RND transporter permease subunit [K18138]
* NNL22_15365: efflux RND transporter permease subunit [K18138]
* NNL22_13590: TolC family outer membrane protein [K12340]
* lpxA (NNL22_09990): acyl-ACP--UDP-N-acetylglucosamine O-acyltransferase [K00677; EC 2.3.1.129]

This pathway is Cationic antimicrobial peptide (CAMP) resistance - Alkalimarinus sediminis.
KEGG pathway asem01503
Class: Human Diseases > Drug resistance: antimicrobial

Cationic antimicrobial peptides (CAMPs) play an important role in host defense against microbial infection and are key components of the innate immune response. These are found among all classes of life ranging from prokaryotes to humans. In addition to the natural peptides, thousands of synthetic variants have been produced. CAMPs weaken the integrity of the bacterial inner and outer membranes and subsequently kill bacterial cells. On the other hand, bacteria have developed a number of mechanisms against CAMPs. These resistance mechanisms include decreased affinity to CAMPs by substitution of anionic cell surface constituents with cationic molecules; biosynthesis and crosslinking of cell envelope components; external trapping mechanisms that bind or neutralize the CAMPs by direct secretion of proteins, or the release of CAMPs binding molecules from the host cell surface; membrane efflux pumps; and production of peptidases.
